Organism: Bacteroides stercoris ATCC 43183
Category: Metabolite Pathway / Metabolic
Propagated by homology from SMP0000815

Reactions among these elements
1. L-Glutamic γ-semialdehyde <=> 1-Pyrroline-5-carboxylic acid
2. 1-Pyrroline-5-carboxylic acid + Hydrogen Ion + NADPH => NADP + L-Proline; catalysed by pyrroline-5-carboxylate reductase, Pyrroline-5-carboxylate reductase

Proteins
Gamma-glutamyl phosphate reductase; Pyrroline-5-carboxylate reductase; Glutamate 5-kinase

Genes in the diagram
proA, proC, BACSTE_00941, proB, BACSTE_02628, BACSTE_00825, BACSTE_01726, BACSTE_00680

Compounds and other labels in the diagram
1-Pyrroline-5-carboxylic acid; Adenosine diphosphate; Adenosine triphosphate; Hydrogen Ion; L-Glutamic acid; L-Glutamic acid 5-phosphate; L-Glutamic γ-semialdehyde; L-Proline; NAD; NADH; NADP; NADPH; Phosphate; Protein; Ubiquinol-1; Ubiquinone-1; Water

Summary
The creation of L-proline in E. coli starts with L-glutamic acid being phosphorylated through an ATP driven glutamate 5-kinase resulting in a L-glutamic acid 5-phosphate. This compound is then reduced through an NADPH driven gamma glutamyl phosphate reductase resulting in the release of a phosphate, an NADP and a L-glutamic gamma-semialdehyde. L-glutamic gamma-semialdehyde is dehydrated spontaneously, resulting in a release of water,hydrogen ion and 1-Pyrroline-5-carboxylic acid. The latter compound is reduced by an NADPH driven pyrroline-5-carboxylate reductase which is then reduced to L-proline. L-proline works as a repressor of the pyrroline-5-carboxylate reductase enzyme and glutamate 5-kinase. Three genetic loci, proA, proB and proC control the biosynthesis of L-proline in E. coli.The pathway begins with a reaction that is catalyzed by γ-glutamyl kinase, which is encoded by proB. Next, NADPH-dependent reduction of γ-glutamyl phosphate to glutamate-5-semialdehyde, occurs through catalyzation by glutamate-5-semialdehyde dehydrogenase, encoded by proA. Following this, both enzymes join together in a multimeric bi-functional enzyme complex called γ-glutamyl kinase-GP-reductase multienzyme complex. This formation is thought to protect the highly labile glutamyl phosphate from the antagonistic nucleophilic and aqueous environment found in the cell. Finally, NADPH-dependent pyrroline-5-carboxylate reductase encoded by proC catalyzes the reduction of pyrroline 5-carboxylate into L-proline. Proline is metabolized in E. coli by returning to the form of L-glutamate, which is then degraded to α-ketoglutarate,which serves as an intermediary of the TCA cycle. Interestingly enough, L-glutamate, the obligate intermediate of the proline degradation pathway, is not able to serve as an outright source of carbon and energy for E. coli, because the rate at which glutamate transport supplies exogenous glutamate is not adequate. The process by which proline is turned into L-glutamate starts with L-proline interacting with ubiquinone through a bifunctional protein putA resulting in an ubiquinol, a hydrogen ion and a 1-pyrroline-5-carboxylic acid. The latter compound is then hydrated spontaneously resulting in a L-glutamic gamma-semialdehyde. This compound is then processed by interacting with water through an NAD driven bifunctional protein putA resulting in a hydrogen ion, NADH and L-glutamic acid.

Pathway: Proline Metabolism (SMP0382901, PW391022)